Citric Acid Cycle in Corynebacterium halotolerans YIM 70093 DSM 44683
Subsystem of EMBL GEMs Corynebacterium halotolerans YIM 70093 DSM 44683, a genome-scale metabolic model of Corynebacterium halotolerans YIM 70093 DSM 44683. It holds 11 reactions and 12 genes.
The model file names no subsystems; reactions are grouped by the subsystem or pathway that their identifiers have in BiGG, VMH, KEGG or MetaCyc, so a group may be only a fragment of its pathway.

reaction | equation | compartment | EC | gene rule | PMID
AKGDb: Oxoglutarate dehydrogenase (dihydrolipoamide S-succinyltransferase) | Coenzyme A + S Succinyldihydrolipoamide => Succinyl-CoA + Dihydrolipoamide | cytosol | 2.3.1.61 | WP_015401355.1 | -
SUCOAS: Succinyl-CoA synthetase (ADP-forming) | ATP + Coenzyme A + Succinate <=> ADP + Phosphate + Succinyl-CoA | cytosol | 6.2.1.5 | WP_015400583.1 and WP_027004358.1 | -
FUM: Fumarase | Fumarate + H2O <=> L-Malate | cytosol | 4.2.1.2 | WP_015400430.1 | -
MDH: Malate dehydrogenase | L-Malate + Nicotinamide adenine dinucleotide <=> H+ + Nicotinamide adenine dinucleotide - reduced + Oxaloacetate | cytosol | 1.1.1.37 | WP_015401620.1 | -
CS: Citrate synthase | Acetyl-CoA + H2O + Oxaloacetate => Citrate + Coenzyme A + H+ | cytosol | 2.3.3.3 | WP_015400252.1 or WP_027004556.1 | -
ACONT: Aconitase | Citrate <=> Isocitrate | cytosol | 4.2.1.3 | WP_015400924.1 | -
ICDHyr: Isocitrate dehydrogenase (NADP) | Isocitrate + Nicotinamide adenine dinucleotide phosphate <=> 2-Oxoglutarate + CO2 + Nicotinamide adenine dinucleotide phosphate - reduced | cytosol | 1.1.1.42 | WP_015400059.1 | -
OXGDC: 2 oxoglutarate decarboxylase | 2-Oxoglutarate + H+ => CO2 + Succinic semialdehyde | cytosol | 4.1.1.71 | WP_015400568.1 | -
CITL: Citrate lyase | Citrate => Acetate + Oxaloacetate | cytosol | 4.1.3.6 | WP_015400290.1 | -
MDH2: Malate dehydrogenase (ubiquinone 8 as acceptor) | L-Malate + Ubiquinone-8 => Oxaloacetate + Ubiquinol-8 | cytosol | - | WP_015401170.1 | -
MDH3: Malate dehydrogenase (menaquinone 8 as acceptor) | L-Malate + Menaquinone 8 => Menaquinol 8 + Oxaloacetate | cytosol | - | WP_015401170.1 | -

Genes: WP_015400924.1, WP_015401355.1, WP_015400290.1, WP_015400252.1, WP_027004556.1, WP_015400430.1, WP_015400059.1, WP_015401620.1, WP_015401170.1, WP_015400568.1, WP_015400583.1, WP_027004358.1